7,8-dihydroneopterin triphosphate biosynthesis in Cytospora leucostoma

Class: Cofactor biosynthesis. Proteins placed by automatic annotation (unreviewed entries).

Other members. Genes: VPNG_05890 (A0A423X0G6), VPNG_05354 (A0A423X4X1)
